Organism: Streptomyces sedi. Proteins placed by automatic annotation (unreviewed entries).

Member: ribonucleoside-diphosphate reductase (EC 1.17.4.1). Genes: FH715_06420 (A0A5C4VAI3), FH715_06415 (A0A5C4VAX3)
  a 2'-deoxyribonucleoside 5'-diphosphate + [thioredoxin]-disulfide + H2O = a ribonucleoside 5'-diphosphate + [thioredoxin]-dithiol [RHEA:23252]

Pathway: DNA replication (genetic information processing) in Streptomyces sedi.
